# RNA processing > pre-mRNA splicing > U2-type-intron-specific major spliceosome > U2 small nuclear ribonucleoprotein particle (snRNP) > splicing factor 3B complex > component SF3B5

Organism: Pisum sativum
Source: MapMan bin assignment (PLAZA 5.0)

Genes assigned to this bin (2):
- Psat4g126040
- Psat6g018880

Identifier: 16.2.1.2.4.5
Parent bin: RNA processing > pre-mRNA splicing > U2-type-intron-specific major spliceosome > U2 small nuclear ribonucleoprotein particle (snRNP) > splicing factor 3B complex
